L-cysteine biosynthesis in Megasphaera cerevisiae DSM 20462

Class: Amino-acid biosynthesis. Proteins placed by automatic annotation (unreviewed entries).

Sub-pathway: L-cysteine from L-serine
Step 1 of 2: serine O-acetyltransferase (EC 2.3.1.30). Genes: AB840_07535 (A0A0J6WVH7)
  L-serine + acetyl-CoA = O-acetyl-L-serine + CoA [RHEA:24560]
Step 2 of 2: cysteine synthase (EC 2.5.1.47). Genes: AB840_09035 (A0A0J6WVK3)
  O-acetyl-L-serine + hydrogen sulfide = L-cysteine + acetate [RHEA:14829]

Not placed at a step:
Other members. Genes: AB840_07530 (A0A0J6WWI6)
